Regulon: Aradu.Y0UPL targets
Species: Arachis duranensis
Database: PlantRegMap
Method: promoter scan with the factor's binding motif, no further support

Genes with the motif in their promoter (491):
Aradu.C5XQX, Aradu.X0RNL, Aradu.E3ZED, Aradu.A85WL, Aradu.AT4A3, Aradu.WB7Y4, Aradu.2A606, Aradu.63D6A, Aradu.FN5H7, Aradu.I2J1B, Aradu.NF293, Aradu.40N54, Aradu.JI7Q5, Aradu.B90GQ, Aradu.D2L61, Aradu.KJS4W, Aradu.2M4L7, Aradu.YXZ6D, Aradu.PH8VS, Aradu.R79AA, Aradu.M2A53, Aradu.Q03S6, Aradu.U6RXK, Aradu.W8B3B, Aradu.6U61V,
Aradu.EZ1CV, Aradu.D43UE, Aradu.CWT7S, Aradu.AY4BJ, Aradu.7462V, Aradu.ISE5U, Aradu.X2LCY, Aradu.V4203, Aradu.S1ZNM, Aradu.6P5ZQ, Aradu.UH16H, Aradu.JPL2X, Aradu.3SF2D, Aradu.G2MI8, Aradu.RR8PW, Aradu.R8CMR, Aradu.CI6AA, Aradu.5GI9E, Aradu.UDE5G, Aradu.5V30H, Aradu.H129B, Aradu.IG7P4, Aradu.395PZ, Aradu.09XLX, Aradu.I8P7S,
Aradu.AM9MC, Aradu.Y5HX4, Aradu.G3JIV, Aradu.XM71C, Aradu.NK9UG, Aradu.5BD4V, Aradu.ERC3E, Aradu.EV6XS, Aradu.B432D, Aradu.UQR5P, Aradu.IA6T3, Aradu.Q3Z5D, Aradu.J3N0J, Aradu.7DE4K, Aradu.0CT4K, Aradu.158JQ, Aradu.K964I, Aradu.1KH61, Aradu.0Y260, Aradu.LVX7Z, Aradu.2UZ0C, Aradu.S2YP4, Aradu.2I2C0, Aradu.553RE, Aradu.7065G,
Aradu.DK67P, Aradu.ZL960, Aradu.NSE79, Aradu.WEZ9F, Aradu.B18E9, Aradu.GLK47, Aradu.AJ37U, Aradu.H0SGA, Aradu.02YQS, Aradu.02EIY, Aradu.Z40MR, Aradu.C3FIF, Aradu.LRS1M, Aradu.DAM1C, Aradu.25986, Aradu.M0IJ4, Aradu.UA39X, Aradu.B6WV3, Aradu.VTU8T, Aradu.MT30J, Aradu.HTX30, Aradu.KW5QZ, Aradu.SM8C1, Aradu.AK14P, Aradu.5J4IV,
Aradu.9R95M, Aradu.6RC9F, Aradu.4IV9Z, Aradu.VN9B9, Aradu.2X4WG, Aradu.WDX5A, Aradu.5WJ1Q, Aradu.5625E, Aradu.714NZ, Aradu.1P1D6, Aradu.PQ5R3, Aradu.J8AD5, Aradu.M4EHD, Aradu.T1F5D, Aradu.XC4LK, Aradu.PBR53, Aradu.U987Q, Aradu.9V5IY, Aradu.AM9JS, Aradu.NNU0Y, Aradu.I73XP, Aradu.92Z3U, Aradu.KZ2JX, Aradu.EMW7W, Aradu.RD5VZ,
Aradu.4PU4Z, Aradu.0W3IT, Aradu.IT9PU, Aradu.D1HZX, Aradu.L1GC4, Aradu.TMD79, Aradu.T0SVM, Aradu.8T38A, Aradu.88VKD, Aradu.NJS73, Aradu.M8RTT, Aradu.W44WH, Aradu.KWW2U, Aradu.6C8N6, Aradu.V56CC, Aradu.CI8W5, Aradu.BR1UF, Aradu.A68HE, Aradu.X6LRW, Aradu.U3XBX, Aradu.KE1F9, Aradu.WRK9I, Aradu.60KGU, Aradu.TRU9B, Aradu.SSN7P,
Aradu.WEF01, Aradu.NT5AR, Aradu.U4S3Y, Aradu.WU4A9, Aradu.K1ND2, Aradu.T5QCT, Aradu.1J03U, Aradu.B92XB, Aradu.0FG6K, Aradu.72V2F, Aradu.LR2WR, Aradu.83Y3C, Aradu.H7GIV, Aradu.L6Y86, Aradu.FI298, Aradu.QFV58, Aradu.8B117, Aradu.H0UPC, Aradu.SFU0J, Aradu.XBA07, Aradu.74LDY, Aradu.8EP96, Aradu.I1GRS, Aradu.XE0FY, Aradu.Y878S,
Aradu.MB004, Aradu.V3ILM, Aradu.Z9N69, Aradu.NAJ16, Aradu.8J9WZ, Aradu.Y0EGA, Aradu.DHU41, Aradu.Q6DD2, Aradu.83NKD, Aradu.B1IPV, Aradu.MU45L, Aradu.UNE34, Aradu.B8U65, Aradu.I5TJY, Aradu.U3IZ9, Aradu.KTC5B, Aradu.U3PHX, Aradu.734NR, Aradu.Q04ZM, Aradu.M12EQ, Aradu.PN8WS, Aradu.471G0, Aradu.G5R86, Aradu.S7D0B, Aradu.GW6MZ,
Aradu.G63P6, Aradu.XDP0M, Aradu.QM1YM, Aradu.CS1KJ, Aradu.W8Y13, Aradu.KU4AZ, Aradu.9B4VR, Aradu.S4V52, Aradu.VA3W7, Aradu.C86N9, Aradu.I5QE6, Aradu.77B66, Aradu.GJG28, Aradu.T8A18, Aradu.J45JW, Aradu.Z1FZ2, Aradu.HQX6B, Aradu.3882E, Aradu.TAV65, Aradu.2IP37, Aradu.A35HY, Aradu.CED81, Aradu.8G7CT, Aradu.AJ0AG, Aradu.69N1L,
Aradu.1J60Y, Aradu.G31GN, Aradu.BQ75M, Aradu.9AZ5N, Aradu.L7WEK, Aradu.HPB41, Aradu.ZW8JA, Aradu.F9JAF, Aradu.I38Z6, Aradu.E5LC7, Aradu.151MH, Aradu.C46M1, Aradu.6HQ2B, Aradu.630IP, Aradu.B9WP5, Aradu.UD9XR, Aradu.41W58, Aradu.6FC6A, Aradu.HLS11, Aradu.TF1N7, Aradu.S4VQK, Aradu.16883, Aradu.HIJ7L, Aradu.7QZ7K, Aradu.P8YQY,
Aradu.QL7M2, Aradu.BZ78C, Aradu.AXP1M, Aradu.P5PIT, Aradu.UR1K0, Aradu.K7SCJ, Aradu.YI5CU, Aradu.M4T8Q, Aradu.B8WD8, Aradu.D61G4, Aradu.X5Y05, Aradu.L07CB, Aradu.B4WS8, Aradu.G0YXP, Aradu.KGT1D, Aradu.07IAJ, Aradu.PB1FR, Aradu.YK051, Aradu.A5HXI, Aradu.470B5, Aradu.VM6CH, Aradu.0WM6L, Aradu.R5FQX, Aradu.H3AX1, Aradu.21GHZ,
Aradu.F5RVI, Aradu.RT17Y, Aradu.2X14D, Aradu.C1Q4D, Aradu.CFQ9F, Aradu.W91D2, Aradu.47LJL, Aradu.T7NAP, Aradu.6RF6E, Aradu.I4E8B, Aradu.V3TV0, Aradu.CIS5W, Aradu.G894F, Aradu.YSV0A, Aradu.8R7XJ, Aradu.HQ2TP, Aradu.NGX3D, Aradu.SK8YF, Aradu.72XWH, Aradu.CW391, Aradu.06XDW, Aradu.GQD5X, Aradu.0ZQ4G, Aradu.Q57RT, Aradu.1IX3W,
Aradu.EP05F, Aradu.KL0UA, Aradu.Y7C8M, Aradu.ZY67R, Aradu.FIN7S, Aradu.X0F96, Aradu.6L3MV, Aradu.A79KF, Aradu.V7TBU, Aradu.FWL77, Aradu.80VNE, Aradu.466HX, Aradu.DT3LR, Aradu.NH43V, Aradu.H0PJH, Aradu.BP2K6, Aradu.XE9AS, Aradu.J24CT, Aradu.RZ908, Aradu.IL2CV, Aradu.JL8Y8, Aradu.M7LHV, Aradu.VZ8DN, Aradu.E7Q3J, Aradu.X8N4Z,
Aradu.I6A0B, Aradu.WN46D, Aradu.YU8LL, Aradu.UF40D, Aradu.5V1WF, Aradu.0M5KE, Aradu.49T9W, Aradu.D51RM, Aradu.F64Z1, Aradu.F8XIB, Aradu.FUK65, Aradu.7M26B, Aradu.QB5AE, Aradu.M8YYB, Aradu.YCV5C, Aradu.XV791, Aradu.S8ZTL, Aradu.K3I53, Aradu.K2PD8, Aradu.NW3U6, Aradu.ZW5JF, Aradu.CF2JH, Aradu.6T4IB, Aradu.3C0DZ, Aradu.8J00F,
Aradu.G38WP, Aradu.23I92, Aradu.Z17B7, Aradu.R9BU7, Aradu.YEB6U, Aradu.42JCX, Aradu.7Z3JM, Aradu.TWL7A, Aradu.72ZZF, Aradu.0IN8I, Aradu.I5QWB, Aradu.26PEH, Aradu.0508T, Aradu.JS1QQ, Aradu.Q016U, Aradu.6L63R, Aradu.U53L9, Aradu.0A8NK, Aradu.NC7GS, Aradu.790V9, Aradu.W7F6J, Aradu.3Z0BP, Aradu.KP3HL, Aradu.WJ45Z, Aradu.JM1HI,
Aradu.2P1ME, Aradu.KNR1W, Aradu.TS442, Aradu.CN9YX, Aradu.J093S, Aradu.8ED3J, Aradu.YQ5EP, Aradu.FD2E7, Aradu.CGP4R, Aradu.SB9IZ, Aradu.R4JGP, Aradu.FA3GL, Aradu.W4AT4, Aradu.N457U, Aradu.B11YJ, Aradu.M66BW, Aradu.R6V8Y, Aradu.947SP, Aradu.ILV24, Aradu.E70U7, Aradu.K76WG, Aradu.QX6MG, Aradu.UDD6Q, Aradu.BM69P, Aradu.V9PTU,
Aradu.TJ8F5, Aradu.18WDF, Aradu.E74TS, Aradu.S0IYK, Aradu.3EK83, Aradu.0VY5S, Aradu.Z97F9, Aradu.LK7KL, Aradu.CP89C, Aradu.WQX2K, Aradu.FX7X6, Aradu.H8XMU, Aradu.KD4ZS, Aradu.Z0NL4, Aradu.P46X1, Aradu.H76RB, Aradu.9K5UD, Aradu.F2XSS, Aradu.TVJ0J, Aradu.L33A4, Aradu.J3YIL, Aradu.C7QG4, Aradu.S03D0, Aradu.4PR85, Aradu.5Q7U7,
Aradu.BT8WT, Aradu.XN73Q, Aradu.Y20S8, Aradu.GE5ZY, Aradu.UX5EF, Aradu.1VL8H, Aradu.TX2QD, Aradu.UV8JW, Aradu.V5ATH, Aradu.R1YAT, Aradu.EIY0H, Aradu.82ZX0, Aradu.07VUH, Aradu.UJF1P, Aradu.HWI6N, Aradu.H26ZU, Aradu.3M389, Aradu.A7NFD, Aradu.H0K1Y, Aradu.NE9UM, Aradu.HUW75, Aradu.HC4A1, Aradu.P5YE4, Aradu.T63NS, Aradu.UB2GM,
Aradu.89624, Aradu.6ZW09, Aradu.MA7UX, Aradu.L4ZI8, Aradu.KMP0N, Aradu.1D4P2, Aradu.CJ964, Aradu.D3REG, Aradu.9M7VC, Aradu.KBD84, Aradu.UY7HB, Aradu.MW13W, Aradu.DID31, Aradu.E61B1, Aradu.PQ40P, Aradu.3P5DT, Aradu.D4TC3, Aradu.KW9BD, Aradu.HCT1E, Aradu.20TWF, Aradu.U2XYQ, Aradu.D87LJ, Aradu.JZ5YG, Aradu.Y0GMD, Aradu.JB39Y,
Aradu.5QB68, Aradu.6UV16, Aradu.U2417, Aradu.D8MN6, Aradu.VRH2C, Aradu.QJ13M, Aradu.I7YFB, Aradu.P6HAA, Aradu.TBV51, Aradu.PDS8K, Aradu.V5BB2, Aradu.H9L9T, Aradu.SLF87, Aradu.48DYG, Aradu.NF04C, Aradu.7FK0A
